One subsystem of AGORA2 Paeniclostridium sordellii R31809, a genome-scale metabolic model of Paeniclostridium sordellii R31809, version 2.01: 9 reactions and 8 genes.
Reactions are grouped by the subsystem they have in other AGORA2 strains.

- D-ribulose 5-phosphate(2-) => 3,4-dihydroxy-2-butanone 4-phosphate + Formate + H+ in the cytoplasm. 3,4-Dihydroxy-2-butanone-4-phosphate synthase (EC 4.1.99.12), encoded by Paeniclostridium_sordellii_R31809__.RAST.CDS.3090 and Paeniclostridium_sordellii_R31809__.RAST.CDS.3090.
- 4-(1-D-Ribitylamino)-5-aminouracil + 3,4-dihydroxy-2-butanone 4-phosphate => 6,7-Dimethyl-8-(1-D-ribityl)lumazine + 2 H2O + phosphate in the cytoplasm. riboflavin synthase (EC 2.5.1.9), encoded by Paeniclostridium_sordellii_R31809__.RAST.CDS.3091.
- 2 6,7-Dimethyl-8-(1-D-ribityl)lumazine => 4-(1-D-Ribitylamino)-5-aminouracil + Riboflavin in the cytoplasm. riboflavin synthase (EC 2.5.1.9), encoded by Paeniclostridium_sordellii_R31809__.RAST.CDS.3089.
- ATP + Riboflavin => ADP + FMN + H+ in the cytoplasm. Riboflavin Kinase (EC 2.7.1.26), encoded by Paeniclostridium_sordellii_R31809__.RAST.CDS.411 and Paeniclostridium_sordellii_R31809__.RAST.CDS.411.
- ATP + FMN + H+ => FAD + Diphosphate in the cytoplasm. FMN Adenylyltransferase (EC 2.7.7.2), encoded by Paeniclostridium_sordellii_R31809__.RAST.CDS.411 and Paeniclostridium_sordellii_R31809__.RAST.CDS.411.
- GTP + 3 H2O => 2,5-Diamino-6-hydroxy-4-(5-phosphoribosylamino)-pyrimidine + Formate + 2 H+ + Diphosphate in the cytoplasm. GTP cyclohydrolase II (EC 3.5.4.25), encoded by Paeniclostridium_sordellii_R31809__.RAST.CDS.3090.
- 2,5-Diamino-6-hydroxy-4-(5-phosphoribosylamino)-pyrimidine + H2O + H+ => 5-Amino-6-(5-phosphoribosylamino)uracil + Ammonium in the cytoplasm. diaminohydroxyphosphoribosylaminopyrimidine deaminase (EC 3.5.4.26), encoded by Paeniclostridium_sordellii_R31809__.RAST.CDS.3088 and Paeniclostridium_sordellii_R31809__.RAST.CDS.3088.
- 5-Amino-6-(5-phosphoribosylamino)uracil + H+ + NADPH => 5-Amino-6-(5-phosphoribitylamino)uracil + NADP+ in the cytoplasm. 5-amino-6-(5-phosphoribosylamino)uracil reductase (EC 1.1.1.193), encoded by Paeniclostridium_sordellii_R31809__.RAST.CDS.3088.
- ATP + GTP => AMP + Guanosine 3-diphosphate 5-triphosphate + H+ in the cytoplasm. GTP diphosphokinase (EC 2.7.6.5), encoded by Paeniclostridium_sordellii_R31809__.RAST.CDS.2980 or Paeniclostridium_sordellii_R31809__.RAST.CDS.2593 or Paeniclostridium_sordellii_R31809__.RAST.CDS.2842.

Genes: Paeniclostridium_sordellii_R31809__.RAST.CDS.3088, Paeniclostridium_sordellii_R31809__.RAST.CDS.3090, Paeniclostridium_sordellii_R31809__.RAST.CDS.411, Paeniclostridium_sordellii_R31809__.RAST.CDS.2980, Paeniclostridium_sordellii_R31809__.RAST.CDS.2593, Paeniclostridium_sordellii_R31809__.RAST.CDS.2842, Paeniclostridium_sordellii_R31809__.RAST.CDS.3091, Paeniclostridium_sordellii_R31809__.RAST.CDS.3089

Subsystem: Vitamin B2 metabolism